Glycerolipid metabolism - Natrialba magadii
KEGG pathway nmg00561
Organism: Natrialba magadii (Prokaryotes > Archaea > Methanobacteriota > Natrialba)
The steps and any description are KEGG's general ones. This genome's genes are matched to them by orthology.
Class: Metabolism > Lipid metabolism

## Reactions
* Glycerol => sn-Glycerol 3-phosphate. ATP + Glycerol <=> ADP + sn-Glycerol 3-phosphate (R00847, EC 2.7.1.30). Catalysed by glycerol kinase: glpK (Nmag_0934).
* D-Glyceraldehyde <=> D-Glycerate. D-Glyceraldehyde + NAD+ + H2O <=> D-Glycerate + NADH + H+ (R01752, EC 1.2.1.3). Catalysed by aldehyde dehydrogenase (NAD+): Nmag_0807, Nmag_2155, Nmag_2331, Nmag_2465, Nmag_2918, Nmag_3838, Nmag_4055.
* D-Glycerate => 2-Phospho-D-glycerate. D-Glycerate + ATP <=> 2-Phospho-D-glycerate + ADP (R08572, EC 2.7.1.165). Catalysed by glycerate 2-kinase: Nmag_0806.
